Peroxisome - Kwoniella botswanensis
KEGG pathway kbo04146
Organism: Kwoniella botswanensis (Eukaryotes > Fungi > Basidiomycetes > Tremellomycetes)
Genes are placed on KEGG's reference pathway by orthology. The organism may not use every step.
Only part of this genome's gene assignments is listed here.
Class: Cellular Processes > Transport and catabolism

[Interactions and regulation (reference wiring, genes placed by orthology)]
L199_002673/L199_004944 is linked to L199_001668 (relation type not given).

[Genes]
L199_008143 (90019127): isocitrate dehydrogenase [K00031; EC 1.1.1.42]
L199_006851 (90017835): acyl-CoA oxidase [K00232; EC 1.3.3.6]
L199_005470 (90016454): sarcosine oxidase / L-pipecolate oxidase [K00306; EC 1.5.3.1, 1.5.3.7]
L199_002408 (90013395): carnitine O-acetyltransferase [K00624; EC 2.3.1.7]
L199_004594 (90015578): carnitine O-acetyltransferase [K00624; EC 2.3.1.7]
L199_007009 (90017993): carnitine O-acetyltransferase [K00624; EC 2.3.1.7]
L199_000403 (90011390): long-chain-fatty-acid---CoA ligase [K01897; EC 6.2.1.3]
L199_003416 (90014401): long-chain-fatty-acid---CoA ligase [K01897; EC 6.2.1.3]
L199_005537 (90016521): long-chain-fatty-acid---CoA ligase [K01897; EC 6.2.1.3]
L199_006587 (90017571): NAD+ diphosphatase [K03426; EC 3.6.1.22]
L199_005035 (90016019): superoxide dismutase, Fe-Mn family [K04564; EC 1.15.1.1]
L199_002491 (90013478): acetyl-CoA acyltransferase 1 [K07513; EC 2.3.1.16]
L199_004009 (90014993): peroxin-19 [K13337]
L199_005231 (90016215): peroxin-6 [K13339; EC 3.6.4.-]
L199_002673 (90013659): peroxin-5 [K13342]
L199_004944 (90015928): peroxin-5 [K13342]
L199_001668 (90012655): peroxin-14 [K13343]
L199_005543 (90016527): peroxisomal membrane protein 4 [K13350]
